Unassigned in Cutibacterium acnes ERR2221336
Subsystem of AGORA2 Cutibacterium acnes ERR2221336, a genome-scale metabolic model of Cutibacterium acnes ERR2221336, version 2.01. It holds 5 reactions and 20 genes.

reaction | equation | compartment | EC | gene rule | PMID
Propanoate:CoA ligase (AMP-forming) irreversible | ATP + H+ + Propionate => Propinol adenylate + Diphosphate | cytosol | - | ERR2221336.contigs.RAST.CDS.2087 | -
Propinol Adenylate:Coa Ligase (AMP-Forming) Ec:6.2.1.17 Ec:6.2.1.1 | Propinol adenylate + CoA <=> AMP + H+ + Propanoyl-CoA | cytosol | 6.2.1.17 | ERR2221336.contigs.RAST.CDS.2087 | -
ATP:(R)-Glycerate 3-Phosphotransferase Ec:2.7.1.31 | ATP + D-glycerate => 3-Phospho-D-glycerate + ADP + H+ | cytosol | 2.7.1.31 | ERR2221336.contigs.RAST.CDS.2161 or ERR2221336.contigs.RAST.CDS.14 or ERR2221336.contigs.RAST.CDS.150 or ERR2221336.contigs.RAST.CDS.2063 or ERR2221336.contigs.RAST.CDS.2324 or ERR2221336.contigs.RAST.CDS.2092 or ERR2221336.contigs.RAST.CDS.1419 or ERR2221336.contigs.RAST.CDS.1899 or ERR2221336.contigs.RAST.CDS.1704 or ERR2221336.contigs.RAST.CDS.1531 or ERR2221336.contigs.RAST.CDS.1620 or ERR2221336.contigs.RAST.CDS.2406 or ERR2221336.contigs.RAST.CDS.7 or ERR2221336.contigs.RAST.CDS.2302 or ERR2221336.contigs.RAST.CDS.1247 or ERR2221336.contigs.RAST.CDS.1891 or ERR2221336.contigs.RAST.CDS.1200 or ERR2221336.contigs.RAST.CDS.1670 | -
Isocitrate:NADP+ Oxidoreductase (Decarboxylating) Ec:1.1.1.42 | Isocitrate + NADP+ <=> oxalatosuccinate(3-) + H+ + NADPH | cytosol | 1.1.1.42 | ERR2221336.contigs.RAST.CDS.789 | -
Oxalosuccinate:NADP+ Oxidoreductase (Decarboxylating) Ec:1.1.1.42 | oxalatosuccinate(3-) + H+ => 2-Oxoglutarate + CO2 | cytosol | 1.1.1.42 | ERR2221336.contigs.RAST.CDS.789 | -

Genes: ERR2221336.contigs.RAST.CDS.789, ERR2221336.contigs.RAST.CDS.2087, ERR2221336.contigs.RAST.CDS.2161, ERR2221336.contigs.RAST.CDS.14, ERR2221336.contigs.RAST.CDS.150, ERR2221336.contigs.RAST.CDS.2063, ERR2221336.contigs.RAST.CDS.2324, ERR2221336.contigs.RAST.CDS.2092, ERR2221336.contigs.RAST.CDS.1419, ERR2221336.contigs.RAST.CDS.1899, ERR2221336.contigs.RAST.CDS.1704, ERR2221336.contigs.RAST.CDS.1531, ERR2221336.contigs.RAST.CDS.1620, ERR2221336.contigs.RAST.CDS.2406, ERR2221336.contigs.RAST.CDS.7, ERR2221336.contigs.RAST.CDS.2302, ERR2221336.contigs.RAST.CDS.1247, ERR2221336.contigs.RAST.CDS.1891, ERR2221336.contigs.RAST.CDS.1200, ERR2221336.contigs.RAST.CDS.1670